3',5'-cyclic AMP degradation in Gymnorhina tibicen

Class: Purine metabolism. Proteins placed by automatic annotation (unreviewed entries).

Sub-pathway: AMP from 3',5'-cyclic AMP
Step 1 of 1: 3',5'-cyclic-AMP phosphodiesterase (EC 3.1.4.53). Genes: Pde4d (GYMTIB_R06522, A0A7L1AA18), Pde4b (GYMTIB_R07757, A0A7L1AI20)
  3',5'-cyclic AMP + H2O = AMP + H(+) [RHEA:25277]

Not placed at a step:
Other members. Genes: Pde8a (GYMTIB_R12281, A0A7L1AA35)
